Lipid IV(A) biosynthesis in Sediminitomix flava

Class: Glycolipid biosynthesis. Proteins placed by automatic annotation (unreviewed entries).

Sub-pathway: lipid IV(A) from (3R)-3-hydroxytetradecanoyl-[acyl-carrier-protein] and UDP-N-acetyl-alpha-D-glucosamine
Step 2 of 6: UDP-3-O-acyl-N-acetylglucosamine deacetylase (EC 3.5.1.108); 3-hydroxyacyl-[acyl-carrier-protein] dehydratase (EC 4.2.1.59). Genes: fabZ (BC781_1011184, A0A315ZGU2)
  a UDP-3-O-[(3R)-3-hydroxyacyl]-N-acetyl-alpha-D-glucosamine + H2O = a UDP-3-O-[(3R)-3-hydroxyacyl]-alpha-D-glucosamine + acetate [RHEA:67816]
  a (3R)-hydroxyacyl-[ACP] = a (2E)-enoyl-[ACP] + H2O [RHEA:13097]
Step 6 of 6: tetraacyldisaccharide 4'-kinase (EC 2.7.1.130). Genes: lpxK (BC781_103418, A0A315ZBK4)
  a lipid A disaccharide + ATP = a lipid IVA + ADP + H(+) [RHEA:67840]
